UMP biosynthesis via salvage pathway in Chlorella variabilis

Class: Pyrimidine metabolism. Proteins placed by automatic annotation (unreviewed entries).

Sub-pathway: UMP from uridine
Step 1 of 1: uridine/cytidine kinase (EC 2.7.1.48). Genes: CHLNCDRAFT_29511 (E1Z4I1)
  cytidine + ATP = CMP + ADP + H(+) [RHEA:24674]
  uridine + ATP = UMP + ADP + H(+) [RHEA:16825]

Not placed at a step:
Other members. Genes: CHLNCDRAFT_33815 (E1Z4I0), CHLNCDRAFT_27683 (E1ZQY9)
